Organism: Neobacillus cucumis. Proteins placed by automatic annotation (unreviewed entries).

Sub-pathway: 7,8-dihydroneopterin triphosphate from GTP
Step 1 of 1: GTP cyclohydrolase I (EC 3.5.4.16). Genes: folE (CVD27_21490, A0A2N5H9C9), folE (CVD27_12480, A0A2N5HFE0)
  GTP + H2O = 7,8-dihydroneopterin 3'-triphosphate + formate + H(+) [RHEA:17473]

Pathway: 7,8-dihydroneopterin triphosphate biosynthesis (cofactor biosynthesis) in Neobacillus cucumis.
